# Amino acid metabolism > amino acid degradation > gamma-aminobutyrate (GABA) > gamma-hydroxybutyrate formation > bifunctional gamma-hydroxybutyrate dehydrogenase and glyoxylate reductase

Organism: Beta vulgaris subsp. vulgaris
Source: MapMan bin assignment (MapMan store resource 534)

Genes assigned to this bin (2):
- bv7_170530_ztcp
- bv5_119210_yggc

Identifier: 4.6.2.3.1
Parent bin: Amino acid metabolism > amino acid degradation > gamma-aminobutyrate (GABA) > gamma-hydroxybutyrate formation
